Upstream protein: NCOA1
Organism: Homo sapiens
Modification: phosphorylation
Evidence: text mining, prediction, high-throughput screens or automatic expansion of pathway diagrams; not curated as such by hand; the effect may be indirect
Protein name: Nuclear receptor coactivator 1

Proteins and sites reported downstream:
FUNDC1: Tyr18 [REACH; PMID 25810907]